A KEGG organism pathway
Organism: Suttonella sp. R2A3 (Prokaryotes > Bacteria > other Gammaproteobacteria > Suttonella)
The steps and any description are KEGG's general ones. This genome's genes are matched to them by orthology.

## Reactions
* D-Mannose 6-phosphate <=> D-Mannose 1-phosphate (R01818, EC 5.4.2.8). Catalysed by phosphomannomutase: L0B52_04615.
* D-Fructose 1,6-bisphosphate => D-Fructose 6-phosphate. D-Fructose 1,6-bisphosphate + H2O <=> D-Fructose 6-phosphate + Orthophosphate (R00762, EC 3.1.3.11). Catalysed by fructose-1,6-bisphosphatase I: fbp (L0B52_06750).
* D-Fructose 1,6-bisphosphate <=> D-Glyceraldehyde 3-phosphate. D-Fructose 1,6-bisphosphate <=> Glycerone phosphate + D-Glyceraldehyde 3-phosphate (R01068, EC 4.1.2.13). Catalysed by fructose-bisphosphate aldolase, class I: L0B52_02335.
* D-Glyceraldehyde 3-phosphate <=> Glycerone phosphate (R01015, EC 5.3.1.1). Catalysed by triosephosphate isomerase (TIM): tpiA (L0B52_07215).
* D-Fructose 1-phosphate <=> Glycerone phosphate + D-Glyceraldehyde (R02568, EC 4.1.2.13). Catalysed by fructose-bisphosphate aldolase, class I: L0B52_02335.
* D-Fructose 1-phosphate => D-Fructose 1,6-bisphosphate. ATP + D-Fructose 1-phosphate <=> ADP + D-Fructose 1,6-bisphosphate (R13203, EC 2.7.1.56). Catalysed by 1-phosphofructokinase: pfkB (L0B52_00770).

Name of this pathway: Fructose and mannose metabolism - Suttonella sp. R2A3
KEGG pathway sutr00051
Class: Metabolism > Carbohydrate metabolism
